Pathway: Lysosome - Rhynchophorus ferrugineus (red palm weevil)
KEGG pathway rfg04142
Organism: Rhynchophorus ferrugineus (red palm weevil) (Eukaryotes > Animals > Insects > Coleoptera)
Derived from the reference map by orthology, which does not show that the pathway is active here.
Class: Cellular Processes > Transport and catabolism

Lysosomes are membrane-delimited organelles in animal cells serving as the cell's main digestive compartment to which all sorts of macromolecules are delivered for degradation. They contain more than 40 hydrolases in an acidic environment (pH of about 5). After synthesis in the ER, lysosomal enzymes are decorated with mannose-6-phosphate residues, which are recognized by mannose-6-phosphate receptors in the trans-Golgi network. They are packaged into clathrin-coated vesicles and are transported to late endosomes. Substances for digestion are acquired by the lysosomes via a series of processes including endocytosis, phagocytosis, and autophagy.

Genes
* fab1 (143204229): (RefSeq) 1-phosphatidylinositol 3-phosphate 5-kinase fab1 [K00921; EC 2.7.1.150]
* 143195794: lipase 3-like isoform X1 [K01052; EC 3.1.1.13]
* Ppt2 (143192339): palmitoyl-protein thioesterase [K01074; EC 3.1.2.22]
* Ppt1 (143205158): palmitoyl-protein thioesterase [K01074; EC 3.1.2.22]
* Ids (143204909): iduronate 2-sulfatase [K01136; EC 3.1.6.13]
* DNaseII (143191426): deoxyribonuclease II [K01158; EC 3.1.22.1]
* 143193325: hyaluronoglucosaminidase [K01197; EC 3.2.1.35]
* 143205295: alpha-N-acetylgalactosaminidase [K01204; EC 3.2.1.49]
* Naglu (143191455): alpha-N-acetylglucosaminidase [K01205; EC 3.2.1.50]
* 143194072: alpha-L-fucosidase-like isoform X1 [K01206; EC 3.2.1.51]
* 143194404: cathepsin B-like [K01363; EC 3.4.22.1]
* 143196046: cathepsin L-like proteinase [K01365; EC 3.4.22.15]
* cathD (143190302): cathepsin D [K01379; EC 3.4.23.5]
* 143200804: cathepsin D [K01379; EC 3.4.23.5]
* 143191368: N4-(beta-N-acetylglucosaminyl)-L-asparaginase [K01444; EC 3.5.1.26]
* Sgsh (143206595): N-sulfoglucosamine sulfohydrolase [K01565; EC 3.10.1.1]
* VhaSFD (143203580): V-type H+-transporting ATPase subunit H [K02144]
* 143193203: V-type H+-transporting ATPase subunit A [K02145; EC 7.1.2.2]
* VhaAC39-1 (143199023): V-type H+-transporting ATPase subunit d [K02146]
* Vha55 (143199383): V-type H+-transporting ATPase subunit B [K02147]
* Vha44 (143196527): V-type H+-transporting ATPase subunit C [K02148]
* 143193334: V-type H+-transporting ATPase subunit D [K02149]
* Vha26 (143203955): V-type H+-transporting ATPase subunit E [K02150]
* Vha14-1 (143194764): V-type H+-transporting ATPase subunit F [K02151]
* 143202304: V-type H+-transporting ATPase subunit F [K02151]
* 143195246: V-type H+-transporting ATPase subunit e [K02153]
* Vha100-1 (143190394): V-type H+-transporting ATPase subunit a [K02154]
* Vha100-2 (143195160): V-type H+-transporting ATPase subunit a [K02154]
* 143195161: V-type H+-transporting ATPase subunit a [K02154]
* Vha16-1 (143191228): V-type H+-transporting ATPase 16kDa proteolipid subunit [K02155]
* VhaAC45 (143197625): V-type H+-transporting ATPase S1 subunit [K03662]
* 143199440: V-type H+-transporting ATPase S1 subunit [K03662]
* Lamtor3 (143197944): ragulator complex protein LAMTOR3 [K04370]
* Chc (143194308): (RefSeq) clathrin heavy chain [K04646]
* ClC-b (143199988): (RefSeq) chloride channel protein 7 isoform X1 [K05016]
* 143193962: ATP-binding cassette, subfamily A (ABC1), member 5 [K05648]
* 143192905: lysophospholipase III [K06129; EC 3.1.1.5]
* 143191964: CD63 antigen-like [K06497]
* 143193030: uncharacterized protein LOC143193030 [K06528]
* mTor (143194961): (RefSeq) serine/threonine-protein kinase Tor [K07203; EC 2.7.11.1]
* raptor (143194899): (RefSeq) regulatory associated protein of MTOR complex 1 isoform X1 [K07204]
* Rab7 (143192778): (RefSeq) RAS oncogene family member Rab7 [K07897; EC 3.6.5.2]
* Arl8 (143190239): (RefSeq) ADP-ribosylation factor-like protein 8 [K07955]
* 143193513: UDP-N-acetylglucosamine-lysosomal-enzyme [K08239; EC 2.7.8.17]
* Lst8 (143203069): (RefSeq) MTOR associated protein, LST8 [K08266]
* Blos4 (143204249): (RefSeq) biogenesis of lysosome-related organelles complex 1 subunit 4 isoform X1 [K08366]
* Syx17 (143203421): (RefSeq) syntaxin 17 isoform X1 [K08491]
* Snap29 (143194019): (RefSeq) synaptosomal-associated protein 29kDa [K08509]
* Vamp7 (143205303): (RefSeq) vesicle-associated membrane protein 7 [K08515]
* Mitf (143196938): (RefSeq) transcription factor Mitf [K09455]
* 143198053: cation-dependent mannose-6-phosphate receptor [K10089]
* Hgsnat (143203595): heparan-alpha-glucosaminide N-acetyltransferase-like [K10532; EC 2.3.1.78]
* AP-2alpha (143197414): (RefSeq) adaptor protein complex 2, subunit alpha [K11824]
* AP-2mu (143190259): (RefSeq) adaptor protein complex 2, mu subunit [K11826]
* 143198222: putative inorganic phosphate cotransporter isoform X1 [K12301]
* Cln7 (143192633): MFS transporter, DHA1 family, ceroid-lipofuscinosis neuronal protein 7 [K12307]
* 143198353: lysosomal alpha-mannosidase-like [K12311; EC 3.2.1.24]
* Sap-r (143190124): saposin [K12382]
* 143206517: ganglioside GM2 activator [K12383]
* Ctns (143199591): cystinosin [K12386]
* 143205577: lysosomal-associated transmembrane protein [K12387]
* Cln3 (143197627): battenin [K12389]
* AP-1gamma (143190738): (RefSeq) adaptor protein complex 1, gamma subunit isoform X1 [K12391]
* AP-1-2beta (143193259): (RefSeq) adaptor protein complex 1/2, beta subunit isoform X1 [K12392]
* AP-1mu (143204646): (RefSeq) adaptor protein complex 1, mu subunit [K12393]
* AP-1sigma (143191129): (RefSeq) AP-1 complex subunit sigma-2 [K12394]
* garnet (143194341): (RefSeq) adaptor-related protein complex 3, delta 1 subunit-like garnet [K12396]
* rb (143197644): (RefSeq) adaptor related protein complex 3 subunit ruby isoform X1 [K12397]
* carmine (143191146): (RefSeq) AP-3 complex subunit carmine [K12398]
* or (143200555): (RefSeq) AP-3 complex subunit sigma-2 or [K12399]
* Gga (143190432): (RefSeq) ADP-ribosylation factor-binding protein Gga isoform X1 [K12404]
* 143191525: ecdysteroid-regulated 16 kDa protein-like [K13443]
* 143200852: NPC intracellular cholesterol transporter 2-like [K13443]
* path (143198113): (RefSeq) solute carrier family 36 member pathetic [K14209]
* 143198601: proton-coupled amino acid transporter-like protein acs isoform X1 [K14209]
* 143198605: proton-coupled amino acid transporter-like protein acs isoform X1 [K14209]
* 143198607: proton-coupled amino acid transporter-like protein acs isoform X1 [K14209]
* 143198963: proton-coupled amino acid transporter 1-like isoform X1 [K14209]
* 143204635: proton-coupled amino acid transporter-like protein acs isoform X1 [K14209]
* 143205101: proton-coupled amino acid transporter-like protein pathetic [K14209]
* 143205102: proton-coupled amino acid transporter-like protein acs [K14209]
* 143205103: proton-coupled amino acid transporter-like protein acs [K14209]
* 143193482: solute carrier family 38 (sodium-coupled neutral amino acid transporter), member 9 [K14995]
* 143190045: equilibrative nucleoside transporter 3-like [K15014]
* 143192606: equilibrative nucleoside transporter 3-like isoform X1 [K15014]
* RagA-B (143203246): Ras-related GTP-binding protein A/B [K16185]
* RagC-D (143198746): Ras-related GTP-binding protein C/D [K16186]
* Blos2 (143202512): (RefSeq) biogenesis of lysosome-related organelles complex 1 subunit 2 [K16750]
* 143193766: two pore calcium channel protein 1 [K16896]
* Vps26 (143193504): (RefSeq) vacuolar protein sorting 26 [K18466]
* Vps29 (143192883): (RefSeq) vacuolar protein sorting 29 [K18467]
* Vps35 (143201458): (RefSeq) vacuolar protein sorting 35 isoform X1 [K18468]
* 143200742: spatacsin [K19026]
* Sptz (143195194): zinc finger FYVE domain-containing protein 26 [K19027]
* 143203917: lipopolysaccharide-induced tumor necrosis factor-alpha factor homolog isoform X1 [K19363]
* Vps13 (143195026): (RefSeq) vacuolar protein sorting 13C isoform X1 [K19525]
* 143195127: intermembrane lipid transfer protein VPS13A-like isoform X1 [K19525]
* 143197717: oxysterol-binding protein-related protein 2 isoform X1 [K20174]
* Vps11 (143201966): (RefSeq) vacuolar protein sorting 11 isoform X1 [K20179]
* Vps16A (143189986): (RefSeq) vacuolar protein sorting 16 [K20180]
* dor (143195470): (RefSeq) vacuolar protein sorting-associated protein 18 dor isoform X1 [K20181]
* car (143194297): (RefSeq) vacuolar protein sorting-associated protein 33A isoform X1 [K20182]
* Vps39 (143190607): (RefSeq) vacuolar protein sorting 39 [K20183]
* lt (143192997): (RefSeq) vacuolar protein sorting-associated protein light isoform X1 [K20184]
* Blos1 (143190053): (RefSeq) biogenesis of lysosome-related organelles complex 1 subunit 1 [K20185]
* Blos3 (143191756): (RefSeq) biogenesis of lysosome-related organelles complex 1, subunit 3 isoform X1 [K20186]
* Muted (143197091): (RefSeq) biogenesis of lysosome-related organelles complex 1 subunit 5 [K20187]
* Pldn (143196727): (RefSeq) biogenesis of lysosomal organelles complex 1 subunit pallidin [K20188]
* Dysb (143201742): (RefSeq) dystrobrevin binding protein dysbindin [K20189]
* Lamtor1 (143190601): ragulator complex protein LAMTOR1 [K20397]
* Lamtor2 (143206895): ragulator complex protein LAMTOR2 [K20398]
* Lamtor4 (143204205): ragulator complex protein LAMTOR4 [K20399]
* Tti1 (143206753): (RefSeq) telo2 interacting protein 1 [K20403]
* Osbp (143192833): (RefSeq) oxysterol binding protein isoform X1 [K20456]
* 143201752: kxDL motif-containing protein CG10681 [K20818]
* BORCS5 (143200704): (RefSeq) BLOC-1 related complex subunit 5 [K20819]
* BORCS6 (143193829): (RefSeq) BLOC-1 related complex subunit 6 [K20820]
* BORCS7 (143192630): (RefSeq) BLOC-1 related complex subunit 7 [K20821]
* 143197142: BLOC-1-related complex subunit 8 homolog [K20822]
* FIG4 (143193710): phosphatidylinositol 3,5-bisphosphate 5-phosphatase [K22913; EC 3.1.3.-]
* Plekhm1 (143197015): (RefSeq) pleckstrin homology and RUN domain containing M1 [K23282]
* 143202947: uncharacterized protein LOC143202947 [K23863]
* Rbcn-3A (143191283): (RefSeq) rabconnectin-3 alpha isoform X1 [K24155]
* rogdi (143192041): protein rogdi [K24628]
* Rbcn-3B (143201633): (RefSeq) WD repeat-containing protein Rbcn-3B isoform X1 [K24738]
* mtd (143202879): (RefSeq) TLD domain-containing protein mustard isoform X1 [K25442]
* anchor (143193558): lysosomal cholesterol signaling protein [K28455]
* 143199068: uncharacterized protein LOC143199068 [K28774]
